A KEGG organism pathway
Organism: Klebsiella terrigena (Prokaryotes > Bacteria > Enterobacteria > Klebsiella)
The steps and any description are KEGG's general ones. This genome's genes are matched to them by orthology.

## Reactions
  Benzaldehyde => Benzoate. Benzaldehyde + NAD+ + H2O <=> Benzoate + NADH + H+ (R01419, EC 1.2.1.28). Catalysed by benzaldehyde dehydrogenase (NAD): xylC (NCTC13098_03887).
  3-Hydroxybenzaldehyde => 3-Hydroxybenzoate. 3-Hydroxybenzaldehyde + NAD+ + H2O <=> 3-Hydroxybenzoate + NADH + H+ (R07667, EC 1.2.1.28). Catalysed by benzaldehyde dehydrogenase (NAD): xylC.
  4-Hydroxybenzaldehyde => 4-Hydroxybenzoate. 4-Hydroxybenzaldehyde + NAD+ + H2O <=> 4-Hydroxybenzoate + NADH + H+ (R01293, EC 1.2.1.28). Catalysed by benzaldehyde dehydrogenase (NAD): xylC.
  4-Methylcatechol => 3-Methyl-cis,cis-hexadienedioate. 4-Methylcatechol + Oxygen <=> 3-Methyl-cis,cis-hexadienedioate (R05299, EC 1.13.11.1). Catalysed by catechol 1,2-dioxygenase: catA (NCTC13098_03819).
  3-Methyl-cis,cis-hexadienedioate => 4-Methylmuconolactone. 4-Methylmuconolactone <=> 3-Methyl-cis,cis-hexadienedioate (R05300, EC 5.5.1.1). Catalysed by muconate cycloisomerase: catB (NCTC13098_03821).
  3-Methyl-cis,cis-hexadienedioate <=> 3-Methylmuconolactone (R09229, EC 5.5.1.1). Catalysed by muconate cycloisomerase: catB.
  3-Chloro-2-methyldienelactone => 3-Chloro-2-methylmaleylacetate. 3-Chloro-2-methyldienelactone + H2O <=> 3-Chloro-2-methylmaleylacetate (R09220, EC 3.1.1.45). Catalysed by carboxymethylenebutenolidase: clcD_1 (NCTC13098_00933), clcD_2 (NCTC13098_06989).
  2-Chloro-5-methyl-cis-dienelactone => 2-Chloro-5-methylmaleylacetate. 2-Chloro-5-methyl-cis-dienelactone + H2O <=> 2-Chloro-5-methylmaleylacetate (R09222, EC 3.1.1.45). Catalysed by carboxymethylenebutenolidase: clcD_1, clcD_2.

Name of this pathway: Toluene degradation - Klebsiella terrigena
KEGG pathway rtg00623
Class: Metabolism > Xenobiotics biodegradation and metabolism
